DTDP-L-rhamnose biosynthesis in [Eubacterium] siraeum DSM 15702

Class: Carbohydrate biosynthesis. Proteins placed by automatic annotation (unreviewed entries).

Member: dTDP-4-dehydrorhamnose 3,5-epimerase (EC 5.1.3.13). Genes: rfbC (EUBSIR_02731, B0MS91)
  dTDP-4-dehydro-6-deoxy-alpha-D-glucose = dTDP-4-dehydro-beta-L-rhamnose [RHEA:16969]
